Organism: Nitratiruptor SB155-2, genome GCF_000010325.1 (Campylobacterota); 7 of 9 orthologous groups of one pathway present.

- NadB, Aspartate oxidase (COG0029; EC 1.4.3.16): NIS_RS07210 (WP_012082712.1, 481 aa)
  L-aspartate + O2 = iminosuccinate + H2O2
- NadA, Quinolinate synthase (COG0379; EC 2.5.1.72): NIS_RS02245 (WP_012081791.1, 337 aa)
  iminosuccinate + dihydroxyacetone phosphate = quinolinate + phosphate + 2 H2O + H(+)
- NadC, Nicotinate-nucleotide pyrophosphorylase (COG0157; EC 2.4.2.19): NIS_RS02250 (WP_012081792.1, 274 aa)
  nicotinate beta-D-ribonucleotide + CO2 + diphosphate = quinolinate + 5-phospho-alpha-D-ribose 1-diphosphate + 2 H(+)
- PncB, Nicotinate phosphoribosyltransferase (COG1488; EC 6.3.4.21): NIS_RS05755 (WP_012082445.1, 451 aa)
  5-phospho-alpha-D-ribose 1-diphosphate + nicotinate + ATP + H2O = nicotinate beta-D-ribonucleotide + ADP + phosphate + diphosphate
- NadD, Nicotinate mononucleotide adenylyltransferase (COG1057; EC 2.7.7.18): NIS_RS07970 (WP_012082863.1, 177 aa)
  nicotinate beta-D-ribonucleotide + ATP + H(+) = deamido-NAD(+) + diphosphate
- NadE, NAD+ synthase (COG0171; EC 6.3.1.5): NIS_RS02975 (WP_012081915.1, 626 aa)
  deamido-NAD(+) + NH4(+) + ATP = AMP + diphosphate + NAD(+) + H(+)
- PncC, Nicotinamide mononucleotide deamidase (COG1546; EC 3.5.1.42): NIS_RS06865 (WP_012082654.1, 362 aa)
  beta-nicotinamide D-ribonucleotide + H2O = nicotinate beta-D-ribonucleotide + NH4(+)
Not found in this genome: NadR (COG1056), NadR3 (COG3172)

Pathway or system: NAD biosynthesis.
